Glyoxylate and dicarboxylate metabolism - Corynebacterium lujinxingii
KEGG pathway cluj00630
Organism: Corynebacterium lujinxingii (Prokaryotes > Bacteria > Actinomycetota > Corynebacterium)
Derived from the reference map by orthology, which does not show that the pathway is active here.
Class: Metabolism > Carbohydrate metabolism

[Glyoxylate cycle (module M00012, partly present)]
Step 1: Acetyl-CoA + Oxaloacetate <=> Citrate. Citrate + CoA <=> Acetyl-CoA + H2O + Oxaloacetate (R00351, EC 2.3.3.1). Catalysed by citrate synthase: IAU68_02980.
Step 2: Citrate <=> cis-Aconitate. Citrate <=> cis-Aconitate + H2O (R01325, EC 4.2.1.3). Catalysed by aconitate hydratase: acnA (IAU68_06075).
Step 3: cis-Aconitate <=> Isocitrate. Isocitrate <=> cis-Aconitate + H2O (R01900, EC 4.2.1.3). Catalysed by aconitate hydratase: acnA.
Step 4: Isocitrate => Glyoxylate. Reaction R00479. No gene is listed for this step.
Step 5: Acetyl-CoA + Glyoxylate => (S)-Malate. Reaction R00472 or R00473 then R10612. No gene is listed for this step.
Step 6: (S)-Malate <=> Oxaloacetate. (S)-Malate + NAD+ <=> Oxaloacetate + NADH + H+ (R00342, EC 1.1.1.37). Catalysed by malate dehydrogenase: IAU68_09000.

[Further reactions]
  Propanoyl-CoA => (S)-Methylmalonyl-CoA. ATP + Propanoyl-CoA + HCO3- <=> ADP + Orthophosphate + (S)-Methylmalonyl-CoA (R01859, EC 6.4.1.3). Catalysed by acetyl-CoA/propionyl-CoA/long-chain acyl-CoA carboxylase, biotin carboxylase, biotin carboxyl carrier protein: IAU68_02260, IAU68_03335; propionyl-CoA/long-chain acyl-CoA carboxylase carboxyl transferase subunit: IAU68_02290; acyl-CoA carboxylase epsilon subunit: IAU68_02285.
  2-Phosphoglycolate => Glycolate. 2-Phosphoglycolate + H2O <=> Glycolate + Orthophosphate (R01334, EC 3.1.3.18). Catalysed by phosphoglycolate phosphatase: IAU68_08305.
  Hydrogen peroxide => Oxygen. 2 Hydrogen peroxide <=> Oxygen + 2 H2O (R00009, EC 1.11.1.6). Catalysed by catalase: IAU68_02300.
  Glycine => L-Serine. 5,10-Methylenetetrahydrofolate + Glycine + H2O <=> Tetrahydrofolate + L-Serine (R00945, EC 2.1.2.1). Catalysed by glycine hydroxymethyltransferase: IAU68_04005.
  Glycine => Ammonia. Glycine + Tetrahydrofolate + NAD+ <=> 5,10-Methylenetetrahydrofolate + Ammonia + CO2 + NADH + H+ (R01221, EC 1.4.1.27). Catalysed by glycine cleavage system P protein (glycine dehydrogenase): gcvP (IAU68_08155); dihydrolipoyl dehydrogenase: lpdA (IAU68_01000); glycine cleavage system T protein (aminomethyltransferase): gcvT (IAU68_08160); glycine cleavage system H protein: gcvH (IAU68_08165).
  2-Oxoglutarate + Glyoxylate => 2-Hydroxy-3-oxoadipate. 2-Hydroxy-3-oxoadipate + CO2 <=> 2-Oxoglutarate + Glyoxylate (R00474, EC 2.2.1.5). Catalysed by multifunctional 2-oxoglutarate metabolism enzyme: IAU68_04640.
  L-Glutamate => L-Glutamine. ATP + L-Glutamate + Ammonia <=> ADP + Orthophosphate + L-Glutamine (R00253, EC 6.3.1.2). Catalysed by glutamine synthetase: glnA (IAU68_08195), IAU68_08260.
  D-Glycerate => 2-Phospho-D-glycerate. D-Glycerate + ATP <=> 2-Phospho-D-glycerate + ADP (R08572, EC 2.7.1.165). Catalysed by glycerate 2-kinase: IAU68_07685.

[Compounds on the reference map, across all species]
Oxygen; CO2; Ammonia; Pyruvate; Acetyl-CoA; L-Glutamate; 2-Oxoglutarate; Hydrogen peroxide; Acetate; Oxaloacetate; Glycine; Succinate; Glyoxylate; Formate; L-Glutamine; L-Serine; Succinyl-CoA; Propanoyl-CoA; Glycerone phosphate; Butanoyl-CoA; (S)-Malate; Citrate; Glycolate; Hydroxypyruvate; 3-Phospho-D-glycerate; Oxalate; D-Glycerate; Glycolaldehyde; Isocitrate; Oxalyl-CoA; Acetoacetyl-CoA; cis-Aconitate; meso-Tartaric acid; 2-Phospho-D-glycerate; (S)-Methylmalonyl-CoA; Formyl-CoA; Crotonoyl-CoA; Pentanoyl-CoA; (R,R)-Tartaric acid; Dihydroxyfumarate; 2-Phosphoglycolate; 4-Hydroxy-2-oxoglutarate; 2-Hydroxy-3-oxopropanoate; D-Ribulose 1,5-bisphosphate; (R)-Methylmalonyl-CoA; Ethylene glycol; Mesaconate; 3-Ethylmalate; 3-Oxalomalate; 3-Propylmalate; Formyl phosphate; 2-Hydroxy-3-oxoadipate; 2-Hydroxy-3-oxosuccinate; trans-2,3-Epoxysuccinate; (R)-3-Hydroxybutanoyl-CoA; L-threo-3-Methylaspartate; L-Malyl-CoA; L-erythro-3-Methylmalyl-CoA; 2-Methylfumaryl-CoA; N-Formylderivatives; (2S)-Ethylmalonyl-CoA; (2S)-Methylsuccinyl-CoA; (2R)-Ethylmalonyl-CoA; D-Ribulose 1-phosphate

[Modules complete in this genome]
  Glycine cleavage system (M00621)

[Related pathways]
  Glycolysis / Gluconeogenesis; Citrate cycle (TCA cycle); Pentose phosphate pathway; Purine metabolism; Alanine, aspartate and glutamate metabolism; Glycine, serine and threonine metabolism; Pyruvate metabolism; Carbon fixation by Calvin cycle; Vitamin B6 metabolism; Nitrogen metabolism
